Clusters of the STRING functional association network
Organism: Thermotoga maritima MSB8

Chromate transport, and Prohibitin homologues: ftsH, TM_1818, TM_1819, ogg, TM_1822, TM_1823
Mixed, incl. Chromosome segregation, and 4Fe-4S ferredoxin, iron-sulphur binding, conserved site: TM_0144, TM_0152, gldA, TM_0489, TM_0491, trpS, TM_0493, TM_0494, TM_1173, TM_1174, TM_1175, TM_1176, TM_1177, TM_1178, TM_1180, smc, TM_1183, mgsA, TM_1526, TM_1815
Mixed, incl. 4Fe-4S ferredoxin, iron-sulphur binding, conserved site, and Glycerol dehydrogenase: TM_0152, gldA, TM_1173, TM_1174, TM_1175, TM_1176, TM_1177, TM_1178, TM_1180, TM_1183, mgsA, TM_1526, TM_1815
Mixed, incl. Sodium/solute symporter superfamily, and Nucleotidase activity: TM_1173, TM_1174, TM_1176, TM_1177, TM_1178, TM_1180
Chromosome segregation, and tRNA synthetases class I (W and Y): TM_0489, TM_0491, trpS, TM_0493, TM_0494, smc
Mixed, incl. Oxidative phosphorylation, and Alditol metabolic process: TM_0009, TM_0010, TM_0011, TM_0012, TM_0013, TM_0014, TM_0019, crcB, TM_0021, TM_0049, acpP, TM_0179, TM_0201, TM_0228, glpK1, TM_1098, TM_1100, TM_1101, TM_1103, TM_1104, TM_1105, TM_1106, TM_1107, TM_1108, TM_1109, TM_1110, TM_1205, TM_1206, TM_1207, TM_1208, TM_1209, TM_1210, TM_1211, TM_1212, TM_1213, TM_1214, TM_1215, TM_1216, TM_1346, TM_1420, TM_1421, TM_1422, TM_1423, TM_1424, TM_1425, TM_1426, rex2, glpF, glpK2, TM_1431, TM_1432, TM_1433, TM_1434, TM_1435, TM_1436
Mixed, incl. Oxidative phosphorylation, and Alditol metabolic process: TM_0010, TM_0012, TM_0049, acpP, TM_0179, TM_0201, TM_0228, glpK1, TM_1098, TM_1100, TM_1101, TM_1103, TM_1104, TM_1105, TM_1106, TM_1107, TM_1108, TM_1109, TM_1110, TM_1205, TM_1206, TM_1207, TM_1208, TM_1209, TM_1210, TM_1211, TM_1212, TM_1213, TM_1214, TM_1215, TM_1216, TM_1346, TM_1420, TM_1421, TM_1422, TM_1423, TM_1424, TM_1425, TM_1426, rex2, glpF, glpK2, TM_1431, TM_1432, TM_1433, TM_1434, TM_1435, TM_1436
Mixed, incl. Oxidative phosphorylation, and MrpA C-terminal/MbhD: TM_0010, TM_0012, TM_0049, acpP, TM_0179, TM_0201, TM_0228, TM_1098, TM_1100, TM_1101, TM_1103, TM_1104, TM_1105, TM_1106, TM_1107, TM_1108, TM_1109, TM_1110, TM_1205, TM_1206, TM_1207, TM_1208, TM_1209, TM_1210, TM_1211, TM_1212, TM_1213, TM_1214, TM_1215, TM_1216, TM_1346, TM_1420, TM_1421, TM_1422, TM_1423, TM_1424, TM_1425, TM_1426, rex2
Mixed, incl. Oxidoreductase activity, acting on NAD(P)H, and Thioredoxin-like [2Fe-2S] ferredoxin: TM_0010, TM_0012, TM_0049, acpP, TM_0179, TM_0201, TM_0228, TM_1213, TM_1214, TM_1215, TM_1216, TM_1346, TM_1420, TM_1421, TM_1422, TM_1423, TM_1424, TM_1425, TM_1426, rex2
Oxidoreductase activity, acting on NAD(P)H, and NuoE domain: TM_0010, TM_0012, TM_0049, acpP, TM_0228, TM_1214, TM_1215, TM_1216, TM_1346, TM_1424, TM_1425, TM_1426
Oxidoreductase activity, acting on NAD(P)H: TM_0010, TM_0012, TM_1215, TM_1216, TM_1425
Mixed, incl. 4Fe-4S domain, and Putative Fe-S cluster: TM_1420, TM_1421, TM_1422, TM_1423, rex2
Mixed, incl. Proton-conducting membrane transporter, and MrpA C-terminal/MbhD: TM_1098, TM_1100, TM_1101, TM_1103, TM_1104, TM_1105, TM_1106, TM_1107, TM_1108, TM_1109, TM_1110, TM_1205, TM_1206, TM_1207, TM_1208, TM_1209, TM_1210, TM_1211, TM_1212
Mixed, incl. ELP3/YhcC, and MrpA C-terminal/MbhD: TM_1100, TM_1101, TM_1103, TM_1104, TM_1105, TM_1106, TM_1107, TM_1108, TM_1109, TM_1110
Mixed, incl. Na+/H+ antiporter subunit, and Na+/H+ antiporter subunit E: TM_1104, TM_1105, TM_1106, TM_1108, TM_1110
Mixed, incl. Na+/H+ antiporter subunit, and Na+/H+ antiporter subunit E: TM_1205, TM_1206, TM_1207, TM_1209, TM_1210, TM_1211
Mixed, incl. NAD(P)-binding Rossmann-like domain, and Glycerol uptake operon antiterminator: TM_1431, TM_1432, TM_1433, TM_1434, TM_1435
RNA polymerase: rpoB, rpoC, TM_0990, rpoA, rpoZ
Mixed, incl. Nitrogen regulatory PII-like, alpha/beta, and Rubrerythrin, diiron-binding domain: TM_0009, TM_0011, TM_0013, TM_0014, TM_0019, crcB, TM_0021
Mixed, incl. Magnesium transporter MgtE, and Ascorbate and aldarate metabolism: TM_1159, TM_1160, TM_1161, TM_1162, TM_1163, TM_1166, TM_1167
Mixed, incl. MTH1175 domain, and Protein of unknown function DUF5320: TM_1288, TM_1289, TM_1290, TM_1291, TM_1292, TM_1293, TM_1294, TM_1295, TM_1679, TM_1680, TM_1681, TM_1682, csp, TM_1685, TM_1816
Mixed, incl. MTH1175 domain, and 4Fe-4S binding domain: TM_1288, TM_1289, TM_1290, TM_1291, TM_1292, TM_1293, TM_1294, TM_1295, TM_1679, TM_1816
4Fe-4S binding domain, and MTH1175 domain: TM_1288, TM_1289, TM_1290, TM_1291, TM_1292
Protein of unknown function DUF5320, and Cold shock, CspA: TM_1680, TM_1681, TM_1682, csp, TM_1685
Mixed, incl. Potassium ion transport, and Response to metal ion: cutA, TM_1057, TM_1058, TM_1089, TM_1091, TM_1092, TM_1094
Mixed, incl. O-Antigen nucleotide sugar biosynthesis, and Glycosyltransferase subfamily 4-like, N-terminal domain: TM_0572, TM_0583, TM_0606, TM_0607, TM_0608, TM_0609, TM_0610, TM_0611, TM_0613, TM_0614, TM_0619, TM_0620, TM_0622, TM_0623, TM_0624, TM_0625, TM_0626, TM_0627, TM_0628, TM_0629, TM_0630, TM_0631, TM_0632, TM_0633, TM_0634, TM_0635, TM_0636, TM_0637, TM_0638, TM_0639, TM_0640, TM_0641, TM_0642, TM_0643, TM_0644, TM_0668, TM_0756, TM_0757, TM_0759, TM_0760, TM_0761, TM_0818, TM_0862, TM_1034, TM_1548, TM_1593
Mixed, incl. Glycosyl transferases group 1, and O-Antigen nucleotide sugar biosynthesis: TM_0572, TM_0583, TM_0619, TM_0620, TM_0622, TM_0623, TM_0624, TM_0625, TM_0626, TM_0627, TM_0628, TM_0629, TM_0630, TM_0631, TM_0632, TM_0633, TM_0634, TM_0635, TM_0636, TM_0637, TM_0638, TM_0639, TM_0640, TM_0641, TM_0642, TM_0643, TM_0644, TM_0668, TM_0756, TM_0757, TM_0759, TM_0760, TM_0761, TM_0818, TM_0862, TM_1034, TM_1548, TM_1593
Mixed, incl. O-Antigen nucleotide sugar biosynthesis, and Glycosyl transferases group 1: TM_0572, TM_0583, TM_0619, TM_0620, TM_0622, TM_0624, TM_0630, TM_0632, TM_0638, TM_0644, TM_0668, TM_0756, TM_0757, TM_0818, TM_0862, TM_1034, TM_1548, TM_1593
O-Antigen nucleotide sugar biosynthesis, and AAA domain: TM_0572, TM_0583, TM_0632, TM_0638, TM_0644, TM_0668, TM_0818, TM_1034, TM_1548, TM_1593
Mixed, incl. AAA domain, and UDP-glycosyltransferase activity: TM_0632, TM_0638, TM_0644, TM_0818, TM_1593
DegT/DnrJ/EryC1/StrS aminotransferase, and Polysaccharide biosynthetic process: TM_0572, TM_0583, TM_0668, TM_1034, TM_1548
Mixed, incl. Glycosyltransferase 2-like, and UDP-glucose 4-epimerase activity: TM_0620, TM_0624, TM_0630, TM_0756, TM_0862
Mixed, incl. Glycosyl transferase, family 1, and Invasin/intimin cell-adhesion fragments: TM_0625, TM_0626, TM_0627, TM_0628, TM_0629, TM_0631, TM_0633, TM_0634, TM_0635, TM_0636, TM_0637, TM_0639, TM_0640, TM_0641, TM_0642, TM_0643
Mixed, incl. Glycosyl transferase, family 1, and Type I phosphodiesterase / nucleotide pyrophosphatase: TM_0625, TM_0626, TM_0627, TM_0628, TM_0629, TM_0631, TM_0633, TM_0634, TM_0635, TM_0636, TM_0637
Glycosyl transferase, family 1, and Type I phosphodiesterase / nucleotide pyrophosphatase: TM_0625, TM_0626, TM_0627, TM_0628, TM_0629, TM_0631
Mixed, incl. Invasin/intimin cell-adhesion fragments, and Haloacid dehalogenase-like hydrolase: TM_0639, TM_0640, TM_0641, TM_0642, TM_0643
Mixed, incl. Queuosine salvage, and Antibiotic metabolic process: TM_0607, TM_0608, TM_0609, TM_0610, TM_0611
Mixed, incl. tRNA-binding, and Methyltransferase complex: ttuA, TM_0739, thrS, TM_0742, TM_0743, TM_0744, TM_0745, TM_0746, TM_0747, TM_0748, TM_0749, TM_0750
Mixed, incl. TGS domain, and Domain present in PSD-95, Dlg, and ZO-1/2.: TM_0739, thrS, TM_0742, TM_0743, TM_0744, TM_0747
Mixed, incl. Glycosyl hydrolase, family 13, catalytic domain, and Glycogen metabolic process: TM_0223, TM_0239, glgC, TM_0321, TM_0359, TM_0361, nfo, TM_0363, mgtA, apeA, nth, TM_0367, TM_0368, TM_0392, glgA, TM_1650, aglB, TM_1840, TM_1841, TM_1842, TM_1843, TM_1844, pulA
